Organism: Amborella trichopoda
Source: MapMan bin assignment (PLAZA 5.0)

4-epimerase (1):
ATR0165G062

Salvage (1):
ATR0626G149

Mutase (3):
ATR0561G141, ATR0609G066, ATR0827G076

MapMan bin: Carbohydrate metabolism > nucleotide sugar biosynthesis > UDP-L-arabinose biosynthesis
Identifier: 3.13.7
Parent bin: Carbohydrate metabolism > nucleotide sugar biosynthesis
Child terms with annotated genes: Carbohydrate metabolism > nucleotide sugar biosynthesis > UDP-L-arabinose biosynthesis > UDP-D-xylose 4-epimerase (1); Carbohydrate metabolism > nucleotide sugar biosynthesis > UDP-L-arabinose biosynthesis > salvage biosynthesis (1); Carbohydrate metabolism > nucleotide sugar biosynthesis > UDP-L-arabinose biosynthesis > UDP-L-arabinose mutase (3)
